# Cellular respiration > tricarboxylic acid cycle > isocitrate dehydrogenase heterodimer > regulatory component

Organism: Lonicera japonica
Source: MapMan bin assignment (PLAZA 5.0)

Genes assigned to this bin (2):
- Lj2C492G1
- Lj4C232T16

Identifier: 2.3.3.2
Parent bin: Cellular respiration > tricarboxylic acid cycle > isocitrate dehydrogenase heterodimer
